Riboflavin biosynthesis in Capsaspora owczarzaki ATCC 30864

Class: Cofactor biosynthesis. Proteins placed by automatic annotation (unreviewed entries).

Sub-pathway: 2-hydroxy-3-oxobutyl phosphate from D-ribulose 5-phosphate
Step 1 of 1: 3,4-dihydroxy-2-butanone-4-phosphate synthase (EC 4.1.99.12). Genes: CAOG_000052 (A0A0D2TZM6)
  D-ribulose 5-phosphate = (2S)-2-hydroxy-3-oxobutyl phosphate + formate + H(+) [RHEA:18457]

Sub-pathway: 5-amino-6-(D-ribitylamino)uracil from GTP
Step 1 of 4: GTP cyclohydrolase II (EC 3.5.4.25). Genes: CAOG_009995 (A0A0D2WVF4)
  GTP + 4 H2O = 2,5-diamino-6-hydroxy-4-(5-phosphoribosylamino)-pyrimidine + formate + 2 phosphate + 3 H(+) [RHEA:23704]

Sub-pathway: riboflavin from 2-hydroxy-3-oxobutyl phosphate and 5-amino-6-(D-ribitylamino)uracil
Step 1 of 2: 6,7-dimethyl-8-ribityllumazine synthase (EC 2.5.1.78). Genes: CAOG_000685 (A0A0D2U1U8)
  (2S)-2-hydroxy-3-oxobutyl phosphate + 5-amino-6-(D-ribitylamino)uracil = 6,7-dimethyl-8-(1-D-ribityl)lumazine + phosphate + 2 H2O + H(+) [RHEA:26152]
